One subsystem of EMBL GEMs Leifsonia xyli subsp cynodontis DSM 46306, a genome-scale metabolic model of Leifsonia xyli subsp cynodontis DSM 46306: 27 reactions and 9 genes.
The model file names no subsystems; reactions are grouped by the subsystem or pathway that their identifiers have in BiGG, VMH, KEGG or MetaCyc, so a group may be only a fragment of its pathway.

reaction | equation | compartment | EC | gene rule | PMID
4 aminobutyrate reversible transport in via proton symport | 4-Aminobutanoate [extracellular space] + H+ [extracellular space] <-> 4-Aminobutanoate [cytosol] + H+ [cytosol] | several | - | - | -
Acetaldehyde reversible transport | Acetaldehyde [extracellular space] <-> Acetaldehyde [cytosol] | several | - | none (spontaneous) | -
Benzoate transport (diffusion) | Benzoate [extracellular space] <-> Benzoate [cytosol] | several | - | none (spontaneous) | -
Choline transport via proton symport | Choline [extracellular space] + H+ [extracellular space] <-> Choline [cytosol] + H+ [cytosol] | several | - | - | -
Citrate reversible transport via symport | Citrate [extracellular space] + H+ [extracellular space] -> Citrate [cytosol] + H+ [cytosol] | several | - | WP_043993468.1 | -
CO2 transporter via diffusion | CO2 [extracellular space] <-> CO2 [cytosol] | several | - | none (spontaneous) | -
Cytidine transport in via sodium symport | Cytidine [extracellular space] + Sodium [extracellular space] -> Cytidine [cytosol] + Sodium [cytosol] | several | - | - | -
D lactate transport via proton symport | H+ [extracellular space] + D-Lactate [extracellular space] <-> H+ [cytosol] + D-Lactate [cytosol] | several | - | - | -
Deoxyuridine transport in via proton symport | Deoxyuridine [extracellular space] + H+ [extracellular space] -> Deoxyuridine [cytosol] + H+ [cytosol] | several | - | - | -
Ethanolamine transport via diffusion  extracellular | Ethanolamine [extracellular space] <-> Ethanolamine [cytosol] | several | - | - | -
Formate transport via diffusion | Formate [extracellular space] <-> Formate [cytosol] | several | - | - | -
Guanine reversible transport via proton symport | Guanine [extracellular space] + H+ [extracellular space] -> Guanine [cytosol] + H+ [cytosol] | several | - | WP_043993979.1 | -
H2O transport via diffusion | H2O [extracellular space] <-> H2O [cytosol] | several | - | none (spontaneous) | -
H2St | Hydrogen sulfide [extracellular space] <-> Hydrogen sulfide [cytosol] | several | - | none (spontaneous) | -
Hypoxanthine reversible transport via proton symport | H+ [extracellular space] + Hypoxanthine [extracellular space] -> H+ [cytosol] + Hypoxanthine [cytosol] | several | - | WP_043993979.1 | -
Potassium reversible transport  via proton symport | H+ [extracellular space] + Potassium [extracellular space] -> H+ [cytosol] + Potassium [cytosol] | several | - | WP_021753911.1 or (WP_021753911.1 and WP_043993870.1) | -
Lactose transport via proton symport | H+ [extracellular space] + Lactose [extracellular space] <-> H+ [cytosol] + Lactose [cytosol] | several | - | - | -
Nicotinic acid transport | Nicotinate [extracellular space] -> Nicotinate [cytosol] | several | - | - | -
Sodium proton antiporter  HNA is 11 | Sodium [cytosol] + H+ [extracellular space] -> H+ [cytosol] + Sodium [extracellular space] | several | - | WP_021753941.1 or WP_021755976.1 | -
Ammonia reversible transport | Ammonium [extracellular space] <-> Ammonium [cytosol] | several | - | WP_021754675.1 or WP_043993533.1 (can also be spontaneous) | -
O2 transport  diffusion | O2 [extracellular space] <-> O2 [cytosol] | several | - | none (spontaneous) | -
Pantothenate reversible transport via proton symport | H+ [extracellular space] + (R)-Pantothenate [extracellular space] <-> H+ [cytosol] + (R)-Pantothenate [cytosol] | several | - | - | -
Pantothenate sodium symporter | Sodium [extracellular space] + (R)-Pantothenate [extracellular space] <-> Sodium [cytosol] + (R)-Pantothenate [cytosol] | several | - | - | -
L proline reversible transport via proton symport | H+ [extracellular space] + L-Proline [extracellular space] <-> H+ [cytosol] + L-Proline [cytosol] | several | - | WP_021755042.1 | -
Putrescine transport in via proton symport, reversible | H+ [extracellular space] + Putrescine [extracellular space] -> H+ [cytosol] + Putrescine [cytosol] | several | - | - | -
Thiamine transport in via proton symport | H+ [extracellular space] + Thiamin [extracellular space] -> H+ [cytosol] + Thiamin [cytosol] | several | - | - | -
Xanthine reversible transport | Xanthine [extracellular space] <-> Xanthine [cytosol] | several | - | - | -

Subsystem: Transport, extracellular